MapMan bin: Cell wall organisation > cutin and suberin > export
Species: Cenchrus purpureus
Database: MapMan bin assignment (PLAZA 5.0)
Identifier: 21.9.4
Parent bin: Cell wall organisation > cutin and suberin
Child terms with annotated genes: Cell wall organisation > cutin and suberin > export > suberin/cutin lipid exporter (DSO) (2); Cell wall organisation > cutin and suberin > export > wax lipid exporter (CER5) (2); Cell wall organisation > cutin and suberin > export > cuticular lipid exporter (PEC1) (1); Cell wall organisation > cutin and suberin > export > cuticular lipid transfer accessory factor (LTPG) (2)

Cell wall organisation > cutin and suberin > export > suberin/cutin lipid exporter (DSO) (2):
GWHGAORA018452, GWHGAORA052162

Cell wall organisation > cutin and suberin > export > wax lipid exporter (CER5) (2):
- GWHGAORA004882
- GWHGAORA039804

Cell wall organisation > cutin and suberin > export > cuticular lipid exporter (PEC1) (1):
GWHGAORA041113

Cell wall organisation > cutin and suberin > export > cuticular lipid transfer accessory factor (LTPG) (2):
- GWHGAORA012127
- GWHGAORA037090
